# Secondary metabolism > terpenoids > mevalonate pathway > acetyl-CoA C-acyltransferase

Organism: Oryza sativa Japonica Group
Source: MapMan bin assignment (MapMan store resource 541)

Genes assigned to this bin (2):
- LOC4326136 (acetyl-CoA acetyltransferase 2)
- LOC4346520 (acetyl-CoA acetyltransferase 2)

Identifier: 9.1.1.1
Parent bin: Secondary metabolism > terpenoids > mevalonate pathway
